Propanoate metabolism in Bradyrhizobium lablabi CCBAU 23086
Subsystem of EMBL GEMs Bradyrhizobium lablabi CCBAU 23086, a genome-scale metabolic model of Bradyrhizobium lablabi CCBAU 23086. It holds 3 reactions and 7 genes.
The model file names no subsystems; reactions are grouped by the subsystem or pathway that their identifiers have in BiGG, VMH, KEGG or MetaCyc, so a group may be only a fragment of its pathway.

1. Acetyl-CoA synthase (propionate) (ACS2), EC 6.2.1.17
   ATP + Coenzyme A + Propionate (n-C3:0) → AMP + Propanoyl-CoA + Diphosphate  (cytosol)
   Genes: WP_057856623.1 or WP_057858533.1 or WP_057862480.1

2. Propionyl-CoA carboxylase (PPCOAC), EC 6.4.1.3
   ATP + Bicarbonate + Propanoyl-CoA → ADP + H+ + (S)-Methylmalonyl-CoA + Phosphate  (cytosol)
   Genes: WP_057856947.1 or (WP_057859274.1 and WP_057860400.1)

3. (S)-Methylmalonate semialdehyde:NAD+ oxidoreductase (CoA-propanoylating) (MMTSAO), EC 1.2.1.27
   Coenzyme A + Nicotinamide adenine dinucleotide + (S)-Methylmalonate semialdehyde → CO2 + Nicotinamide adenine dinucleotide - reduced + Propanoyl-CoA  (cytosol)
   Genes: WP_057859168.1

Genes: WP_057856623.1, WP_057858533.1, WP_057862480.1, WP_057859168.1, WP_057856947.1, WP_057859274.1, WP_057860400.1